MapMan bin: Cell cycle organisation > cytokinesis > cell-plate formation > phragmoplastin-interacting factor (PHIP1)
Species: Aquilegia oxysepala
Database: MapMan bin assignment (PLAZA 5.0)
Identifier: 13.4.2.7
Parent bin: Cell cycle organisation > cytokinesis > cell-plate formation

Genes assigned to this bin (1):
- Aqoxy2G02006
